Phytohormone action > ethylene > perception and signal transduction > signal transducer (EIN3/EIL)
Trifolium pratense, MapMan bin assignment (PLAZA 5.0)

Identifier: 11.5.2.8
Parent bin: Phytohormone action > ethylene > perception and signal transduction

Genes assigned to this bin (8):
TPR.G36367, TPR.G33784, TPR.G1510, TPR.G22218, TPR.G18848, TPR.G12198, TPR.G2217, TPR.G5087
